Other types of O-glycan biosynthesis - Anguilla anguilla (European eel)
KEGG pathway aang00514
Organism: Anguilla anguilla (European eel) (Eukaryotes > Animals > Fishes > other Teleostei)
Genes are placed on KEGG's reference pathway by orthology. The organism may not use every step.
Class: Metabolism > Glycan biosynthesis and metabolism

Reactions
UDP-alpha-D-galactose + Procollagen 5-hydroxy-L-lysine <=> UDP + 5-(D-Galactosyloxy)-L-lysine-procollagen (R03380, EC 2.4.1.50). Catalysed by collagen beta-1,O-galactosyltransferase: cercam (118212841), colgalt1a (118216542), 118219605, colgalt2 (118225919), 118230461; lysyl hydroxylase/galactosyltransferase/glucosyltransferase: plod3 (118223708).
UDP-glucose + 5-(D-Galactosyloxy)-L-lysine-procollagen <=> UDP + 1,2-D-Glucosyl-5-D-(galactosyloxy)-L-lysine-procollagen (R04491, EC 2.4.1.66). Catalysed by lysyl hydroxylase/galactosyltransferase/glucosyltransferase: plod3.
UDP-D-galactose + Tn antigen <=> UDP + Thomsen-Friedenreich antigen (R05908, EC 2.4.1.122). Catalysed by glycoprotein-N-acetylgalactosamine 3-beta-galactosyltransferase: c1galt1la (118207879), c1galt1lb (118210935), 118216359, c1galt1b (118221645); C1GALT1-specific chaperone 1: c1galt1c1 (118222589), 118236773.
Dolichyl phosphate D-mannose + [Protein]-L-serine <=> Dolichyl phosphate + G13027 (R07620, EC 2.4.1.109). Catalysed by dolichyl-phosphate-mannose-protein mannosyltransferase: pomt2 (118210374), pomt1 (118237533).
GDP-L-fucose + [Protein]-L-serine <=> GDP + G13052 (R09295, EC 2.4.1.221). Catalysed by peptide-O-fucosyltransferase: pofut1 (118208488), pofut2 (118224409).
UDP-N-acetyl-D-glucosamine + G13052 <=> UDP + G13053 (R09296, EC 2.4.1.222). Catalysed by fringe: lfng (118217299), rfng (118220755), 118221534, mfng (118221624).
CMP-N-acetylneuraminate + G13054 <=> CMP + G05914 (R09297, EC 2.4.3.6). Catalysed by N-acetyllactosaminide alpha-2,3-sialyltransferase (sialyltransferase 6): st3gal3a (118225345), st3gal3b (118229359).
CMP-N-acetylneuraminate + G13054 <=> CMP + G10982 (R09298, EC 2.4.3.1). Catalysed by beta-galactoside alpha-2,6-sialyltransferase (sialyltransferase 1): st6gal1 (118234825); beta-galactoside alpha-2,6-sialyltransferase (sialyltransferase 2): st6gal2a (118213679).
UDP-D-galactose + G13053 <=> UDP + G13054 (R09299, EC 2.4.1.-). Catalysed by beta-1,4-galactosyltransferase 1: 118227568, b4galt1l (118231327); beta-1,4-galactosyltransferase 2: b4galt2 (118229995); beta-1,4-galactosyltransferase 3: si:dkey-199f5.8 (118206549), 118208303, b4galt3 (118211026).
UDP-N-acetyl-D-glucosamine + [Protein]-L-serine <=> UDP + G12573 (R09304, EC 2.4.1.255). Catalysed by protein O-GlcNAc transferase: ogt.1 (118222756); EGF domain-specific O-GlcNAc transferase: eogt (118211084).
UDP-D-glucose + [Protein]-L-serine <=> UDP + G13051 (R09315, EC 2.4.1.376). Catalysed by EGF-domain serine glucosyl/xylosyltransferase: poglut1 (118222368).
UDP-D-glucose + G13052 <=> UDP + G10981 (R09316, EC 2.4.1.-). Catalysed by UDP-glucose:O-linked fucose beta-1,3-glucosyltransferase: b3glcta (118208824).
UDP-D-xylose + G03532 <=> UDP + G10913 (R12637, EC 2.4.2.62). Catalysed by xylosyl alpha-1,3-xylosyltransferase: xxylt1 (118224719).

Other genes on the map
pofut3 (118212096): peptide-O-fucosyltransferase [K09669; EC 2.4.1.221]
pofut4 (118224285): peptide-O-fucosyltransferase [K11257; EC 2.4.1.221]
